One subsystem of Gut microbiome atlas model msp_0841, a genome-scale metabolic model of unclassified Oscillibacter (metagenomic species pangenome msp_0841): 4 reactions.
The model file names no subsystems; reactions are grouped by the subsystem or pathway that their identifiers have in BiGG, VMH, KEGG or MetaCyc, so a group may be only a fragment of its pathway.

1. ATP:D-glucose 6-phosphotransferase, EC 2.7.1.1, 2.7.1.2
   ATP + D-Glucose → ADP + D-glucose-6-phosphate  (cytosol)

2. myo-Inositol:NAD+ 2-oxidoreductase, EC 1.1.1.18
   NADH + H+ + 2-Inosose → NAD + L-Inositol  (cytosol)

3. 1D-myo-Inositol 3-phosphate phosphahydrolase, EC 3.1.3.25
   H2O + Inositol 3-phosphate → Phosphate + H+ + L-Inositol  (cytosol)

4. dTTP:alpha-D-glucose-1-phosphate thymidylyltransferase, EC 2.7.7.24, 2.7.7.33
   Glucose-1-phosphate + TTP ⇌ PPi + dTDPglucose  (cytosol)

Subsystem: Streptomycin biosynthesis